# Valine, leucine and isoleucine biosynthesis - Salimicrobium jeotgali
KEGG pathway sje00290
Organism: Salimicrobium jeotgali (Prokaryotes > Bacteria > Bacilli > Salimicrobium)
Projected from a reference pathway through KEGG orthologs, so not all of it need apply to this organism.
Class: Metabolism > Amino acid metabolism

[Valine/isoleucine biosynthesis, pyruvate => valine / 2-oxobutanoate => isoleucine (module M00019, complete in this genome)]
1. Pyruvate => (S)-2-Acetolactate. (S)-2-Acetolactate + CO2 <=> 2 Pyruvate (R00226, EC 2.2.1.6). Catalysed by acetolactate synthase I/II/III large subunit: AAV35_002825, AAV35_008010; acetolactate synthase I/III small subunit: AAV35_008005.
2. (S)-2-Acetolactate <=> 3-Hydroxy-3-methyl-2-oxobutanoic acid (R05071, EC 1.1.1.86). Catalysed by ketol-acid reductoisomerase: AAV35_008000.
3. 3-Hydroxy-3-methyl-2-oxobutanoic acid <=> (R)-2,3-Dihydroxy-3-methylbutanoate. (R)-2,3-Dihydroxy-3-methylbutanoate + NADP+ <=> 3-Hydroxy-3-methyl-2-oxobutanoic acid + NADPH + H+ (R04440, EC 1.1.1.86). Catalysed by ketol-acid reductoisomerase: AAV35_008000.
  Alternative to steps 2-3: (S)-2-Acetolactate => (R)-2,3-Dihydroxy-3-methylbutanoate. (R)-2,3-Dihydroxy-3-methylbutanoate + NADP+ <=> (S)-2-Acetolactate + NADPH + H+ (R04439, EC 1.1.1.86). Catalysed by ketol-acid reductoisomerase: AAV35_008000.
4. (R)-2,3-Dihydroxy-3-methylbutanoate => 3-Methyl-2-oxobutanoic acid. (R)-2,3-Dihydroxy-3-methylbutanoate <=> 3-Methyl-2-oxobutanoic acid + H2O (R04441, EC 4.2.1.9). Catalysed by dihydroxy-acid dehydratase: AAV35_003590.
5. 3-Methyl-2-oxobutanoic acid => L-Valine. L-Valine + 2-Oxoglutarate <=> 3-Methyl-2-oxobutanoic acid + L-Glutamate (R01214, EC 2.6.1.42). Catalysed by branched-chain amino acid aminotransferase: AAV35_008015, AAV35_008060.
6. New starting compound: 2-Oxobutanoate => (S)-2-Aceto-2-hydroxybutanoate. Pyruvate + 2-Oxobutanoate <=> (S)-2-Aceto-2-hydroxybutanoate + CO2 (R08648, EC 2.2.1.6). Catalysed by acetolactate synthase I/II/III large subunit: AAV35_002825, AAV35_008010; acetolactate synthase I/III small subunit: AAV35_008005.
7. (S)-2-Aceto-2-hydroxybutanoate <=> (R)-3-Hydroxy-3-methyl-2-oxopentanoate (R05069, EC 1.1.1.86). Catalysed by ketol-acid reductoisomerase: AAV35_008000.
8. (R)-3-Hydroxy-3-methyl-2-oxopentanoate <=> (R)-2,3-Dihydroxy-3-methylpentanoate. (R)-2,3-Dihydroxy-3-methylpentanoate + NADP+ <=> (R)-3-Hydroxy-3-methyl-2-oxopentanoate + NADPH + H+ (R05068, EC 1.1.1.86). Catalysed by ketol-acid reductoisomerase: AAV35_008000.
9. (R)-2,3-Dihydroxy-3-methylpentanoate => (S)-3-Methyl-2-oxopentanoic acid. (R)-2,3-Dihydroxy-3-methylpentanoate <=> (S)-3-Methyl-2-oxopentanoic acid + H2O (R05070, EC 4.2.1.9). Catalysed by dihydroxy-acid dehydratase: AAV35_003590.
10. (S)-3-Methyl-2-oxopentanoic acid => L-Isoleucine. L-Isoleucine + 2-Oxoglutarate <=> (S)-3-Methyl-2-oxopentanoic acid + L-Glutamate (R02199, EC 2.6.1.42). Catalysed by branched-chain amino acid aminotransferase: AAV35_008015, AAV35_008060.

[Leucine biosynthesis, 2-oxoisovalerate => 2-oxoisocaproate (module M00432, complete in this genome)]
1. 3-Methyl-2-oxobutanoic acid + Acetyl-CoA => alpha-Isopropylmalate. alpha-Isopropylmalate + CoA <=> Acetyl-CoA + 3-Methyl-2-oxobutanoic acid + H2O (R01213, EC 2.3.3.13). Catalysed by 2-isopropylmalate synthase: AAV35_007995.
2. alpha-Isopropylmalate <=> (2R,3S)-3-Isopropylmalate. alpha-Isopropylmalate <=> 2-Isopropylmaleate + H2O (R03968, EC 4.2.1.33). Catalysed by 3-isopropylmalate/(R)-2-methylmalate dehydratase large subunit: AAV35_007985; 3-isopropylmalate/(R)-2-methylmalate dehydratase small subunit: AAV35_007980. Then: (2R,3S)-3-Isopropylmalate <=> 2-Isopropylmaleate + H2O (R04001, EC 4.2.1.33). Catalysed by 3-isopropylmalate/(R)-2-methylmalate dehydratase large subunit: AAV35_007985; 3-isopropylmalate/(R)-2-methylmalate dehydratase small subunit: AAV35_007980.
3. (2R,3S)-3-Isopropylmalate => 4-Methyl-2-oxopentanoate. (2R,3S)-3-Isopropylmalate + NAD+ <=> (2S)-2-Isopropyl-3-oxosuccinate + NADH + H+ (R04426, EC 1.1.1.85). Catalysed by 3-isopropylmalate dehydrogenase: AAV35_007990. Then: 4-Methyl-2-oxopentanoate + CO2 <=> (2S)-2-Isopropyl-3-oxosuccinate (R01652). Non-enzymatic.

[Isoleucine biosynthesis, pyruvate => 2-oxobutanoate (module M00535, partly present)]
1. Pyruvate => (R)-2-Methylmalate. Reaction R07399. No gene is listed for this step.
2. (R)-2-Methylmalate => 2-Methylmaleate. (R)-2-Methylmalate <=> 2-Methylmaleate + H2O (R03896, EC 4.2.1.35). Catalysed by 3-isopropylmalate/(R)-2-methylmalate dehydratase large subunit: AAV35_007985; 3-isopropylmalate/(R)-2-methylmalate dehydratase small subunit: AAV35_007980.
3. 2-Methylmaleate => D-erythro-3-Methylmalate. 2-Methylmaleate + H2O <=> D-erythro-3-Methylmalate (R03898, EC 4.2.1.35). Catalysed by 3-isopropylmalate/(R)-2-methylmalate dehydratase large subunit: AAV35_007985; 3-isopropylmalate/(R)-2-methylmalate dehydratase small subunit: AAV35_007980.
4. D-erythro-3-Methylmalate => 2-Oxobutanoate. 2-Oxobutanoate + CO2 + NADH + H+ <=> D-erythro-3-Methylmalate + NAD+ (R00994, EC 1.1.1.85). Catalysed by 3-isopropylmalate dehydrogenase: AAV35_007990.

[Further reactions]
  L-Threonine => 2-Oxobutanoate. L-Threonine <=> 2-Oxobutanoate + Ammonia (R00996, EC 4.3.1.19). Catalysed by threonine dehydratase: AAV35_001010, eutB (AAV35_007885).
  3-Methyl-2-oxobutanoic acid => L-Valine. L-Valine + H2O + NAD+ <=> 3-Methyl-2-oxobutanoic acid + Ammonia + NADH + H+ (R01434, EC 1.4.1.9). Catalysed by leucine dehydrogenase: AAV35_005805.
  (S)-3-Methyl-2-oxopentanoic acid => L-Isoleucine. L-Isoleucine + NAD+ + H2O <=> (S)-3-Methyl-2-oxopentanoic acid + Ammonia + NADH + H+ (R02196, EC 1.4.1.9). Catalysed by leucine dehydrogenase: AAV35_005805.
  L-Leucine <=> 4-Methyl-2-oxopentanoate. L-Leucine + H2O + NAD+ <=> 4-Methyl-2-oxopentanoate + Ammonia + NADH + H+ (R01088, EC 1.4.1.9). Catalysed by leucine dehydrogenase: AAV35_005805.
  L-Leucine <=> 4-Methyl-2-oxopentanoate. L-Leucine + 2-Oxoglutarate <=> 4-Methyl-2-oxopentanoate + L-Glutamate (R01090, EC 2.6.1.42). Catalysed by branched-chain amino acid aminotransferase: AAV35_008015, AAV35_008060.

[Modules complete in this genome]
  Valine/isoleucine biosynthesis, pyruvate => valine / 2-oxobutanoate => isoleucine (M00019)
  Isoleucine biosynthesis, threonine => 2-oxobutanoate => isoleucine (M00570)
  Leucine biosynthesis, 2-oxoisovalerate => 2-oxoisocaproate (M00432)
